S-adenosyl-L-methionine biosynthesis in Atopomonas hussainii

Class: Amino-acid biosynthesis. Proteins placed by automatic annotation (unreviewed entries).

Sub-pathway: S-adenosyl-L-methionine from L-methionine
Step 1 of 1: methionine adenosyltransferase (EC 2.5.1.6). Genes: metK (SAMN05216214_10391, A0A1H7HU21)
  L-methionine + ATP + H2O = S-adenosyl-L-methionine + phosphate + diphosphate [RHEA:21080]
